Long-term depression - Dipodomys ordii (Ord's kangaroo rat)
KEGG pathway dord04730
Organism: Dipodomys ordii (Ord's kangaroo rat) (Eukaryotes > Animals > Mammals > Rodents)
Derived from the reference map by orthology, which does not show that the pathway is active here.
Class: Organismal Systems > Nervous system

Cerebellar long-term depression (LTD), thought to be a molecular and cellular basis for cerebellar learning, is a process involving a decrease in the synaptic strength between parallel fiber (PF) and Purkinje cells (PCs) induced by the conjunctive activation of PFs and climbing fiber (CF). Multiple signal transduction pathways have been shown to be involved in this process. Activation of PFs terminating on spines in dendritic branchlets leads to glutamate release and activation of both AMPA and mGluRs. Activation of CFs, which make multiple synaptic contacts on proximal dendrites, also via AMPA receptors, opens voltage-gated calcium channels (VGCCs) and causes a generalized influx of calcium. These cellular signals, generated from two different synaptic origins, trigger a cascade of events culminating in a phosphorylation-dependent, long-term reduction in AMPA receptor sensitivity at the PF-PC synapse. This may take place either through receptor internalization and/or through receptor desensitization.

[Interactions and regulation (reference wiring, genes placed by orthology)]
* Key: -> activation, -| inhibition, => induced expression, =| repressed expression, --- binding, -+- dissociation, ..> indirect effect, -/- lost interaction, ... state change.
* Nos1 is linked to Gucy1a2 group (Gucy1a2, Gucy1a1, Gucy1b1, 105999722 [GUCY1B]) and Hras/Kras/Nras via Nitric oxide
* Hras/Kras/Nras -> Braf/Raf1/Araf
* Braf/Raf1/Araf -> Map2k1/Map2k2
* Map2k1/Map2k2 -> Mapk3/Mapk1
* Mapk3/Mapk1 -> Pla2g4e group (Pla2g4e, Pla2g4d, Pla2g4a, Pla2g4c, 105981182 [PLA2G4])
* Pla2g4e group is linked to Prkca/Prkcb/Prkcg via Arachidonate
* Prkca/Prkcb/Prkcg is linked to Cacna1a via Calcium cation
* Cacna1a is linked to Calcium cation via Prkca/Prkcb/Prkcg
* Gucy1a2 group is linked to Prkg1/Prkg2 via 3',5'-Cyclic GMP
* Prkg1/Prkg2 -> Ppp1r17
* Ppp1r17 -| Ppp2r1b group (Ppp2r1b, Ppp2r1a, Ppp2cb, Ppp2ca, 105994205 [PPP2R1])
* Ppp2r1b group -| Map2k1/Map2k2; Mapk3/Mapk1; Prkca/Prkcb/Prkcg
* Grid2 is linked to L-Glutamate (relation type not given)
* Grm1 is linked to L-Glutamate (relation type not given)
* Grm1 -> Gna12 group (Gna12, Gnao1, Gnaz, Gnai1, Gnai2, Gnai3, Gnas, Gna13, 105991667 [GNAS]); Gnaq/Gna11
* Gnaq/Gna11 -> Plcb2 group (Plcb2, Plcb1, Plcb4, Plcb3)
* Plcb2 group is linked to Prkca/Prkcb/Prkcg via Diacylglycerol
* Plcb2 group is linked to Itpr1/Itpr2/Itpr3 via D-myo-Inositol 1,4,5-trisphosphate
* Gna12 group -> Pla2g4e group
* Gria1/Gria2/Gria3 is linked to L-Glutamate (relation type not given)
* Gria1/Gria2/Gria3 -> Lyn
* Lyn -> Prkca/Prkcb/Prkcg
* Ryr1 is linked to Calcium cation and Cacna1a via Prkca/Prkcb/Prkcg
* Crh -> Crhr1
* Crhr1 -> Gna12 group
* Igf1 -> Igf1r
* Igf1r -> Gna12 group

[Genes]
* Prkca (106003156): protein kinase C alpha type [K02677; EC 2.7.11.13]
* Hras (105998617): GTPase HRas isoform X1 [K02833]
* Ppp2r1b (105980840): LOW QUALITY PROTEIN: serine/threonine-protein phosphatase 2A 65 kDa regulatory subunit A beta isoform [K03456]
* 105994205: LOW QUALITY PROTEIN: serine/threonine-protein phosphatase 2A 65 kDa regulatory subunit A alpha isoform-like [K03456]
* Ppp2r1a (105994316): serine/threonine-protein phosphatase 2A 65 kDa regulatory subunit A alpha isoform [K03456]
* Cacna1a (105999228): voltage-dependent P/Q-type calcium channel subunit alpha-1A [K04344]
* Gna12 (105990866): guanine nucleotide-binding protein subunit alpha-12 [K04346]
* Braf (105989470): serine/threonine-protein kinase B-raf [K04365; EC 2.7.11.1]
* Raf1 (105981244): RAF proto-oncogene serine/threonine-protein kinase [K04366; EC 2.7.11.1]
* Map2k1 (105981136): dual specificity mitogen-activated protein kinase kinase 1 [K04368; EC 2.7.12.2]
* Map2k2 (105990471): dual specificity mitogen-activated protein kinase kinase 2 [K04369; EC 2.7.12.2]
* Mapk3 (105981830): mitogen-activated protein kinase 3 [K04371; EC 2.7.11.24]
* Mapk1 (105997225): mitogen-activated protein kinase 1 [K04371; EC 2.7.11.24]
* Ppp2cb (105993351): serine/threonine-protein phosphatase 2A catalytic subunit beta isoform [K04382; EC 3.1.3.16]
* Ppp2ca (105996781): serine/threonine-protein phosphatase 2A catalytic subunit alpha isoform [K04382; EC 3.1.3.16]
* Gnao1 (105994456): guanine nucleotide-binding protein G(o) subunit alpha [K04534]
* Gnaz (105997204): guanine nucleotide-binding protein G(z) subunit alpha [K04535]
* Crhr1 (105998522): corticotropin releasing hormone receptor 1 [K04578]
* Grm1 (105993642): LOW QUALITY PROTEIN: metabotropic glutamate receptor 1 [K04603]
* Gnai1 (105992957): guanine nucleotide-binding protein G(i) subunit alpha [K04630]
* Gnai2 (105994573): guanine nucleotide-binding protein G(i) subunit alpha [K04630]
* Gnai3 (105997470): guanine nucleotide-binding protein G(i) subunit alpha [K04630]
* Gnas (105991666): guanine nucleotide-binding protein G(s) subunit alpha isoform X1 [K04632]
* 105991667: neuroendocrine secretory protein 55-like [K04632]
* Gnaq (105987253): guanine nucleotide-binding protein G(q) subunit alpha [K04634]
* Gna11 (105990272): guanine nucleotide-binding protein subunit alpha-11 [K04635]
* Gna13 (106003117): guanine nucleotide-binding protein subunit alpha-13 [K04639]
* Itpr1 (105981338): inositol 1,4,5-trisphosphate receptor type 1 isoform X1 [K04958]
* Itpr2 (106001099): inositol 1,4,5-trisphosphate receptor type 2 isoform X1 [K04959]
* Itpr3 (105999871): inositol 1,4,5-trisphosphate receptor type 3 isoform X1 [K04960]
* Ryr1 (105993062): ryanodine receptor 1 [K04961]
* Igf1r (105982453): insulin-like growth factor 1 receptor [K05087; EC 2.7.10.1]
* Gria1 (105999783): glutamate receptor 1 [K05197]
* Gria2 (105995906): glutamate receptor 2 [K05198]
* Gria3 (105986951): glutamate receptor 3 [K05199]
* Grid2 (105995854): glutamate receptor delta-2 subunit [K05207]
* Crh (105999463): corticotropin-releasing hormone [K05256]
* Igf1 (105988510): insulin-like growth factor I isoform X1 [K05459]
* Lyn (105980494): tyrosine-protein kinase Lyn isoform X1 [K05854; EC 2.7.10.2]
* Plcb2 (105981148): 1-phosphatidylinositol 4,5-bisphosphate phosphodiesterase beta-2 [K05858; EC 3.1.4.11]
* Plcb1 (105981715): 1-phosphatidylinositol 4,5-bisphosphate phosphodiesterase beta-1 isoform X1 [K05858; EC 3.1.4.11]
* Plcb4 (105981749): 1-phosphatidylinositol 4,5-bisphosphate phosphodiesterase beta-4 [K05858; EC 3.1.4.11]
* Plcb3 (105989246): 1-phosphatidylinositol 4,5-bisphosphate phosphodiesterase beta-3 [K05858; EC 3.1.4.11]
* Prkg1 (105986321): cGMP-dependent protein kinase 1 isoform X1 [K07376; EC 2.7.11.12]
* Kras (105992272): GTPase KRas isoform X1 [K07827]
* Nras (105991947): GTPase NRas [K07828]
* Ppp1r17 (105999974): protein phosphatase 1 regulatory subunit 17 [K08067]
* Araf (106000303): serine/threonine-protein kinase A-Raf [K08845; EC 2.7.11.1]
* Gucy1a2 (105980723): guanylate cyclase soluble subunit alpha-2 [K12318; EC 4.6.1.2]
* Gucy1a1 (105995912): guanylate cyclase soluble subunit alpha-3 [K12318; EC 4.6.1.2]
* Gucy1b1 (105995942): guanylate cyclase soluble subunit beta-1 [K12319; EC 4.6.1.2]
* 105999722: guanylate cyclase soluble subunit beta-2-like [K12319; EC 4.6.1.2]
* Nos1 (105984213): nitric oxide synthase, brain [K13240; EC 1.14.13.39]
* Pla2g4e (105980999): cytosolic phospholipase A2 epsilon [K16342; EC 3.1.1.4]
* Pla2g4d (105981078): cytosolic phospholipase A2 delta [K16342; EC 3.1.1.4]
* 105981182: cytosolic phospholipase A2 beta-like [K16342; EC 3.1.1.4]
* Pla2g4a (105989682): cytosolic phospholipase A2 [K16342; EC 3.1.1.4]
* Pla2g4c (106000934): cytosolic phospholipase A2 gamma [K16342; EC 3.1.1.4]
* Prkg2 (105988515): cGMP-dependent protein kinase 2 isoform X1 [K19477; EC 2.7.11.12]
* Prkcb (105981822): protein kinase C beta type [K19662; EC 2.7.11.13]
* Prkcg (105994311): protein kinase C gamma type isoform X1 [K19663; EC 2.7.11.13]
